Pathway: Fluorobenzoate degradation - Nocardioides marmotae
KEGG pathway nmar00364
Organism: Nocardioides marmotae (Prokaryotes > Bacteria > Actinomycetota > Nocardioides)
The steps and any description are KEGG's general ones. This genome's genes are matched to them by orthology.
Only part of this genome's gene assignments is listed here.
Class: Metabolism > Xenobiotics biodegradation and metabolism

## Reactions
  2-Bromomaleylacetate => 2-Maleylacetate. 2-Bromomaleylacetate + NADH + H+ <=> 2-Maleylacetate + NAD+ + Bromide (R07781, EC 1.3.1.32). Catalysed by maleylacetate reductase: HPC71_03225.
  5-Fluoromuconolactone => 2-Maleylacetate. 5-Fluoromuconolactone + H2O <=> 2-Maleylacetate + Hydrofluoric acid (R08120, EC 3.1.1.45). Catalysed by carboxymethylenebutenolidase: HPC71_05490.
  4-Fluoromuconolactone => 2-Maleylacetate. 4-Fluoromuconolactone + H2O <=> 2-Maleylacetate + Hydrofluoric acid (R08121, EC 3.1.1.45). Catalysed by carboxymethylenebutenolidase: HPC71_05490.
